MapMan bin: RNA processing > mRNA silencing > miRNA pathway > HYL1-interacting scaffold factor (CARP9)
Species: Anthoceros agrestis
Database: MapMan bin assignment (PLAZA 5.0)
Identifier: 16.9.2.4
Parent bin: RNA processing > mRNA silencing > miRNA pathway

Genes assigned to this bin (1):
- AagrBONN_evm.TU.Sc2ySwM_344.5033
